# Citrate cycle (TCA cycle) - Flavobacterium dauae
KEGG pathway fda00020
Organism: Flavobacterium dauae (Prokaryotes > Bacteria > Bacteroidota > Flavobacterium)
Genes are placed on KEGG's reference pathway by orthology. The organism may not use every step.
Class: Metabolism > Carbohydrate metabolism

The citrate cycle (TCA cycle, Krebs cycle) is an important aerobic pathway for the final steps of the oxidation of carbohydrates and fatty acids. The cycle starts with acetyl-CoA, the activated form of acetate, derived from glycolysis and pyruvate oxidation for carbohydrates and from beta oxidation of fatty acids. The two-carbon acetyl group in acetyl-CoA is transferred to the four-carbon compound of oxaloacetate to form the six-carbon compound of citrate. In a series of reactions two carbons in citrate are oxidized to CO2 and the reaction pathway supplies NADH for use in the oxidative phosphorylation and other metabolic processes. The pathway also supplies important precursor metabolites including 2-oxoglutarate. At the end of the cycle the remaining four-carbon part is transformed back to oxaloacetate. According to the genome sequence data, many organisms seem to lack genes for the full cycle, but contain genes for specific segments.

Citrate cycle (TCA cycle, Krebs cycle) (module M00009, complete in this genome)
1) Acetyl-CoA + Oxaloacetate <=> Citrate. Citrate + CoA <=> Acetyl-CoA + H2O + Oxaloacetate (R00351, EC 2.3.3.1). Catalysed by citrate synthase: NU10_11045.
2) Citrate <=> Isocitrate. Citrate <=> cis-Aconitate + H2O (R01325, EC 4.2.1.3). Catalysed by aconitate hydratase: NU10_06160; aconitate hydratase 2 / 2-methylisocitrate dehydratase: NU10_06170. Then: Isocitrate <=> cis-Aconitate + H2O (R01900, EC 4.2.1.3). Catalysed by aconitate hydratase: NU10_06160; aconitate hydratase 2 / 2-methylisocitrate dehydratase: NU10_06170. Alternatively: Citrate <=> Isocitrate (R01324, EC 4.2.1.3). Catalysed by aconitate hydratase: NU10_06160; aconitate hydratase 2 / 2-methylisocitrate dehydratase: NU10_06170.
3) Isocitrate => 2-Oxoglutarate. Isocitrate + NADP+ <=> Oxalosuccinate + NADPH + H+ (R01899, EC 1.1.1.42). Catalysed by isocitrate dehydrogenase: NU10_03250. Then: Oxalosuccinate <=> 2-Oxoglutarate + CO2 (R00268, EC 1.1.1.42). Catalysed by isocitrate dehydrogenase: NU10_03250. Alternatively: Isocitrate + NADP+ <=> 2-Oxoglutarate + CO2 + NADPH + H+ (R00267, EC 1.1.1.42). Catalysed by isocitrate dehydrogenase: NU10_03250.
4) 2-Oxoglutarate + Enzyme N6-(lipoyl)lysine => [Dihydrolipoyllysine-residue succinyltransferase] S-succinyldihydrolipoyllysine. 2-Oxoglutarate + Thiamin diphosphate <=> 3-Carboxy-1-hydroxypropyl-ThPP + CO2 (R00621, EC 1.2.4.2). Catalysed by 2-oxoglutarate dehydrogenase E1 component: NU10_02885. Then: 3-Carboxy-1-hydroxypropyl-ThPP + Enzyme N6-(lipoyl)lysine <=> [Dihydrolipoyllysine-residue succinyltransferase] S-succinyldihydrolipoyllysine + Thiamin diphosphate (R03316, EC 1.2.4.2). Catalysed by 2-oxoglutarate dehydrogenase E1 component: NU10_02885. Alternatively: 2-Oxoglutarate + Enzyme N6-(lipoyl)lysine <=> [Dihydrolipoyllysine-residue succinyltransferase] S-succinyldihydrolipoyllysine + CO2 (R01700, EC 1.2.4.2). Catalysed by 2-oxoglutarate dehydrogenase E1 component: NU10_02885.
5) [Dihydrolipoyllysine-residue succinyltransferase] S-succinyldihydrolipoyllysine <=> Succinyl-CoA + Enzyme N6-(dihydrolipoyl)lysine. Succinyl-CoA + Enzyme N6-(dihydrolipoyl)lysine <=> CoA + [Dihydrolipoyllysine-residue succinyltransferase] S-succinyldihydrolipoyllysine (R02570, EC 2.3.1.61). Catalysed by 2-oxoglutarate dehydrogenase E2 component (dihydrolipoamide succinyltransferase): odhB (NU10_02880), NU10_07645.
6) Enzyme N6-(dihydrolipoyl)lysine <=> Enzyme N6-(lipoyl)lysine. Enzyme N6-(dihydrolipoyl)lysine + NAD+ <=> Enzyme N6-(lipoyl)lysine + NADH + H+ (R07618, EC 1.8.1.4). Catalysed by dihydrolipoyl dehydrogenase: lpdA (NU10_04670), lpdA (NU10_06510).
7) Succinyl-CoA <=> Succinate. ATP + Succinate + CoA <=> ADP + Orthophosphate + Succinyl-CoA (R00405, EC 6.2.1.5). Catalysed by succinyl-CoA synthetase alpha subunit: sucD (NU10_05765); succinyl-CoA synthetase beta subunit: sucC (NU10_05885). Alternatively: Succinyl-CoA + Acetate <=> Acetyl-CoA + Succinate (R10343, EC 2.8.3.18). Catalysed by succinyl-CoA:acetate CoA-transferase: NU10_06660.
8) Succinate <=> Fumarate. Quinone + Succinate <=> Hydroquinone + Fumarate (R02164, EC 1.3.5.1). Catalysed by succinate dehydrogenase flavoprotein subunit: NU10_01620; succinate dehydrogenase iron-sulfur subunit: NU10_01625; succinate dehydrogenase cytochrome b subunit: NU10_01615.
9) Fumarate <=> (S)-Malate. (S)-Malate <=> Fumarate + H2O (R01082, EC 4.2.1.2). Catalysed by fumarate hydratase, class I: NU10_10380; fumarate hydratase, class II: fumC (NU10_08120).
10) (S)-Malate => Oxaloacetate. (S)-Malate + Quinone <=> Oxaloacetate + Hydroquinone (R00361, EC 1.1.5.4). Catalysed by malate dehydrogenase (quinone): mqo (NU10_07420).

Pyruvate oxidation, pyruvate => acetyl-CoA (module M00307, complete in this genome)
1) Pyruvate + Thiamin diphosphate => 2-(alpha-Hydroxyethyl)thiamine diphosphate. Pyruvate + Thiamin diphosphate <=> 2-(alpha-Hydroxyethyl)thiamine diphosphate + CO2 (R00014, EC 1.2.4.1). Catalysed by pyruvate dehydrogenase E1 component subunit alpha: pdhA (NU10_12160); pyruvate dehydrogenase E1 component subunit beta: NU10_09400.
2) 2-(alpha-Hydroxyethyl)thiamine diphosphate + Enzyme N6-(lipoyl)lysine <=> [Dihydrolipoyllysine-residue acetyltransferase] S-acetyldihydrolipoyllysine + Thiamin diphosphate (R03270, EC 1.2.4.1). Catalysed by pyruvate dehydrogenase E1 component subunit alpha: pdhA; pyruvate dehydrogenase E1 component subunit beta: NU10_09400.
3) [Dihydrolipoyllysine-residue acetyltransferase] S-acetyldihydrolipoyllysine <=> Acetyl-CoA + Enzyme N6-(dihydrolipoyl)lysine. Acetyl-CoA + Enzyme N6-(dihydrolipoyl)lysine <=> CoA + [Dihydrolipoyllysine-residue acetyltransferase] S-acetyldihydrolipoyllysine (R02569, EC 2.3.1.12). Catalysed by pyruvate dehydrogenase E2 component (dihydrolipoyllysine-residue acetyltransferase): NU10_12155.
* Alternative to steps 1-3: Pyruvate => Acetyl-CoA. Pyruvate + CoA + NAD+ <=> Acetyl-CoA + CO2 + NADH + H+ (R00209, EC 1.2.1.104). Catalysed by pyruvate dehydrogenase E1 component subunit alpha: pdhA; pyruvate dehydrogenase E1 component subunit beta: NU10_09400; dihydrolipoyl dehydrogenase: lpdA; pyruvate dehydrogenase E2 component (dihydrolipoyllysine-residue acetyltransferase): NU10_12155.
4) Enzyme N6-(dihydrolipoyl)lysine <=> Enzyme N6-(lipoyl)lysine. Reaction R07618 (lpdA), as in step 6 of module M00009.

Further reactions
* Oxaloacetate => Phosphoenolpyruvate. ATP + Oxaloacetate <=> ADP + Phosphoenolpyruvate + CO2 (R00341, EC 4.1.1.49). Catalysed by phosphoenolpyruvate carboxykinase (ATP): pckA (NU10_10435).

Compounds on the reference map, across all species
Pyruvate; Acetyl-CoA; 2-Oxoglutarate; Oxaloacetate; Succinate; Thiamin diphosphate; Phosphoenolpyruvate; Succinyl-CoA; Fumarate; (S)-Malate; Citrate; Isocitrate; cis-Aconitate; 2-(alpha-Hydroxyethyl)thiamine diphosphate; Oxalosuccinate; 3-Carboxy-1-hydroxypropyl-ThPP; Enzyme N6-(lipoyl)lysine; Enzyme N6-(dihydrolipoyl)lysine; [Dihydrolipoyllysine-residue succinyltransferase] S-succinyldihydrolipoyllysine; [Dihydrolipoyllysine-residue acetyltransferase] S-acetyldihydrolipoyllysine

Modules complete in this genome
* Citrate cycle, first carbon oxidation, oxaloacetate => 2-oxoglutarate (M00010)
* Citrate cycle, second carbon oxidation, 2-oxoglutarate => oxaloacetate (M00011)
* Gluconeogenesis, oxaloacetate => fructose-6P (M00003)
* Citrate cycle (TCA cycle, Krebs cycle) (M00009)
* Pyruvate oxidation, pyruvate => acetyl-CoA (M00307)

Related pathways
* Glycolysis / Gluconeogenesis; Fatty acid biosynthesis; Fatty acid degradation; Oxidative phosphorylation; Arginine biosynthesis; Alanine, aspartate and glutamate metabolism; Valine, leucine and isoleucine degradation; Tyrosine metabolism; D-Amino acid metabolism; Glyoxylate and dicarboxylate metabolism
